One subsystem of Gut microbiome atlas model msp_1661, a genome-scale metabolic model of unclassified Acholeplasmatales (metagenomic species pangenome msp_1661): 8 reactions.
The model file names no subsystems; reactions are grouped by the subsystem or pathway that their identifiers have in BiGG, VMH, KEGG or MetaCyc, so a group may be only a fragment of its pathway.

1. L-Arginine carboxy-lyase, EC 4.1.1.19
   L-Arginine + H+ → CO2 + Agmatine  (cytosol)

2. Agmatine iminohydrolase, EC 3.5.3.12
   H2O + Agmatine → NH3 + N-Carbamoylputrescine  (cytosol)

3. N-Carbamoylputrescine amidohydrolase, EC 3.5.1.53
   H2O + 2 H+ + N-Carbamoylputrescine → CO2 + NH3 + Putrescine  (cytosol)

4. putrescine:2-oxoglutarate aminotransferase, EC 2.6.1.29, 2.6.1.82
   2-Oxoglutarate + Putrescine ⇌ L-Glutamate + 4-Aminobutanal  (cytosol)

5. Creatinine amidohydrolase, EC 3.5.2.10
   H2O + Creatinine → Creatine  (cytosol)

6. ATP:N-acetyl-L-glutamate 5-phosphotransferase, EC 2.7.2.8
   ATP + H+ + N-Acetyl-L-glutamate ⇌ ADP + n-acetylglutamyl-phosphate  (cytosol)

7. 5-Aminopentanoate:lipoate oxidoreductase (cyclizing), EC 1.4.1.12, 1.21.4.1
   H+ + D-Proline + Dihydrolipoate → 5-Aminopentanoate + Lipoate  (cytosol)

8. 4-Guanidinobutanamide amidohydrolase, EC 3.5.1.4
   H2O + 4-Guanidinobutanamide → NH3 + 4-Guanidinobutanoate  (cytosol)

Subsystem: Arginine and proline metabolism